# Phenylalanine metabolism - Liolophura japonica (common chiton)
KEGG pathway ljp00360
Organism: Liolophura japonica (common chiton) (Eukaryotes > Animals > other Protostomes > Mollusks)
The steps and any description are KEGG's general ones. This genome's genes are matched to them by orthology.
Only part of this genome's gene assignments is listed here.
Class: Metabolism > Amino acid metabolism

## Reactions
  Phenylpyruvate <=> L-Phenylalanine. L-Phenylalanine + 2-Oxoglutarate <=> Phenylpyruvate + L-Glutamate (R00694, EC 2.6.1.1, 2.6.1.5). Catalysed by tyrosine aminotransferase: 135474660; aspartate aminotransferase, cytoplasmic: 135466724, 135468862; aspartate aminotransferase, mitochondrial: 135474667.
  Phenylpyruvate => 2-Hydroxyphenylacetate. Phenylpyruvate + Oxygen <=> 2-Hydroxyphenylacetate + CO2 (R01372, EC 1.13.11.27). Catalysed by 4-hydroxyphenylpyruvate dioxygenase: 135476102.
  Phenylpyruvate <=> 2-Hydroxy-3-phenylpropenoate (R01378, EC 5.3.2.1). Catalysed by phenylpyruvate tautomerase: 135476682, 135476832.
  L-Phenylalanine => Phenylpyruvate. L-Phenylalanine + H2O + Oxygen <=> Phenylpyruvate + Ammonia + Hydrogen peroxide (R00689, EC 1.4.3.2). Catalysed by L-amino-acid oxidase: 135478017.
  2-Phenylacetamide => Phenylacetic acid. 2-Phenylacetamide + H2O <=> Phenylacetic acid + Ammonia (R02540, EC 3.5.1.4). Catalysed by amidase: 135462133, 135481965.
  L-Phenylalanine => Phenethylamine. L-Phenylalanine <=> Phenethylamine + CO2 (R00699, EC 4.1.1.28). Catalysed by aromatic-L-amino-acid/L-tryptophan decarboxylase: 135480143.
  L-Phenylalanine => L-Tyrosine. Tetrahydrobiopterin + L-Phenylalanine + Oxygen <=> Dihydrobiopterin + L-Tyrosine + H2O (R01795, EC 1.14.16.1). Catalysed by phenylalanine-4-hydroxylase: 135469996.
